Organism: Streptomyces laurentii. Proteins placed by automatic annotation (unreviewed entries).

Sub-pathway: L-glutamate 5-semialdehyde from L-glutamate
Step 1 of 2: glutamate 5-kinase (EC 2.7.2.11). Genes: proB (SLA_2258, A0A161JGX5)
  L-glutamate + ATP = L-glutamyl 5-phosphate + ADP [RHEA:14877]
Step 2 of 2: glutamate-5-semialdehyde dehydrogenase (EC 1.2.1.41). Genes: proA (SLA_2256, A0A160NYF7)
  L-glutamate 5-semialdehyde + phosphate + NADP(+) = L-glutamyl 5-phosphate + NADPH + H(+) [RHEA:19541]

Sub-pathway: L-proline from L-glutamate 5-semialdehyde
Step 1 of 1: pyrroline-5-carboxylate reductase (EC 1.5.1.2). Genes: proC (SLA_3265, A0A160P0Q9)
  L-proline + NAD(+) = (S)-1-pyrroline-5-carboxylate + NADH + 2 H(+) [RHEA:14105]
  L-proline + NADP(+) = (S)-1-pyrroline-5-carboxylate + NADPH + 2 H(+) [RHEA:14109]

Not placed at a step:
Other members. Genes: SLA_4696 (A0A160P4R2)

Pathway: L-proline biosynthesis (amino-acid biosynthesis) in Streptomyces laurentii.
